AGORA2 Acidaminococcus sp HPA0509: Drug metabolism
Organism: Acidaminococcus sp HPA0509
5 reactions and 2 genes.

reaction | equation | compartment | EC | gene rule | PMID
ALKP_R788epp: Glycerone Phosphate Phosphohydrolase (Fostamatinib), periplasmatic | O2 [periplasm] + R788 (Fostamatinib) [periplasm] → Carbon dioxide [periplasm] + proton [cytosol] + hydrogenphosphate [cytosol] + R406 [periplasm] | several | - | - | -
CAP_NR: Chloramphenicol Microbiota nitroreduction | Chloramphenicol + proton + Nicotinamide adenine dinucleotide phosphate - reduced ⇌ Water + Nicotinamide adenine dinucleotide phosphate + Nitrosochloramphenicol | cytosol | - | 1203555.3.1080.peg | -
CZP_NR: Clonazepam Microbiota nitroreduction | Clonazepam + 3 proton + 3 Nicotinamide adenine dinucleotide phosphate - reduced ⇌ 7-Aminoclonazepam + 2 Water + 3 Nicotinamide adenine dinucleotide phosphate | cytosol | - | 1203555.3.1080.peg | -
DFDCYTDD: Cytidine Deaminase (Gemcitabine) | Gemcitabine + Water + proton → 2,2-Difluorodeoxyuridine + Ammonium | cytosol | - | 1203555.3.1165.peg | -
NZP_NR: Nitrazepam Microbiota nitroreduction | 3 proton + 3 Nicotinamide adenine dinucleotide phosphate - reduced + Nitrazepam, Benzalin, Neozepam ⇌ 7-Amino Nitrozepam + 2 Water + 3 Nicotinamide adenine dinucleotide phosphate | cytosol | - | 1203555.3.1080.peg | -

Genes: 1203555.3.1080.peg, 1203555.3.1165.peg